# Protein biosynthesis > translation initiation > Pre-Initiation Complex (PIC) module > eIF1 PIC assembly factor activity > assembly factor (eIF1)

Organism: Glycine max
Source: MapMan bin assignment (PLAZA 5.0)

Genes assigned to this bin (9):
LOC100499833, LOC100784390, LOC100788156, LOC100499676, LOC100791863, LOC100791423, LOC100499886, LOC100787664, LOC100306129

Identifier: 17.4.1.1.1
Parent bin: Protein biosynthesis > translation initiation > Pre-Initiation Complex (PIC) module > eIF1 PIC assembly factor activity
